Organism: Nocardioides psychrotolerans. Proteins placed by automatic annotation (unreviewed entries).

Other members. Genes: prcA (SAMN05216561_111109, A0A1I3K1V0), pup (SAMN05216561_111107, A0A1I3K1Y3), pafA (SAMN05216561_111112, A0A1I3K276), prcB (SAMN05216561_111108, A0A1I3K2B4)

Pathway: proteasomal Pup-dependent pathway (protein degradation) in Nocardioides psychrotolerans.
